Vesicle trafficking > post-Golgi trafficking > vesicle tethering > RAB-GTPase activities > B-class RAB GTPase
Setaria italica, MapMan bin assignment (PLAZA 5.0)

Identifier: 22.3.4.1.2
Parent bin: Vesicle trafficking > post-Golgi trafficking > vesicle tethering > RAB-GTPase activities

Genes assigned to this bin (2):
- Seita.7G132200
- Seita.1G213100
